Pyruvate fermentation to lactate in Romboutsia maritimum

Class: Fermentation. Proteins placed by automatic annotation (unreviewed entries).

Sub-pathway: (S)-lactate from pyruvate
Step 1 of 1: L-lactate dehydrogenase (EC 1.1.1.27). Genes: ldh (CHF27_007750, A0A371ISP2)
  (S)-lactate + NAD(+) = pyruvate + NADH + H(+) [RHEA:23444]
